Nucleotide Salvage Pathway in Cryobacterium psychrotolerans CGMCC 1 5382
Subsystem of EMBL GEMs Cryobacterium psychrotolerans CGMCC 1 5382, a genome-scale metabolic model of Cryobacterium psychrotolerans CGMCC 1 5382. It holds 84 reactions and 52 genes.
The model file names no subsystems; reactions are grouped by the subsystem or pathway that their identifiers have in BiGG, VMH, KEGG or MetaCyc, so a group may be only a fragment of its pathway.

1. Adenosine deaminase (ADA), EC 3.5.4.4
   Adenosine + H+ + H2O => Inosine + Ammonium  (cytosol)
   Genes: WP_092323185.1 or WP_092324444.1

2. Purine-nucleoside phosphorylase (Inosine) (PUNP5), EC 2.4.2.15
   Inosine + Phosphate <=> Hypoxanthine + Alpha-D-Ribose 1-phosphate  (cytosol)
   Genes: WP_092323176.1

3. Hypoxanthine dehydrogenase (HXAND), EC 1.17.1.4
   H2O + Hypoxanthine + Nicotinamide adenine dinucleotide => H+ + Nicotinamide adenine dinucleotide - reduced + Xanthine  (cytosol)
   Genes: WP_092321920.1 or (WP_092324046.1 and WP_092324048.1)

4. Purine-nucleoside phosphorylase (Xanthosine) (PUNP7), EC 2.4.2.1
   Phosphate + Xanthosine <=> Alpha-D-Ribose 1-phosphate + Xanthine  (cytosol)
   Genes: WP_092323176.1

5. Purine-nucleoside phosphorylase (Adenosine) (PUNP1), EC 2.4.2.1
   Adenosine + Phosphate <=> Adenine + Alpha-D-Ribose 1-phosphate  (cytosol)
   Genes: WP_092323176.1

6. Adenine phosphoribosyltransferase (ADPT), EC 2.4.2.8
   Adenine + 5-Phospho-alpha-D-ribose 1-diphosphate => AMP + Diphosphate  (cytosol)
   Genes: WP_092321456.1

7. Purine-nucleoside phosphorylase (Deoxyadenosine) (PUNP2), EC 2.4.2.1
   Deoxyadenosine + Phosphate <=> 2-Deoxy-D-ribose 1-phosphate + Adenine  (cytosol)
   Genes: WP_092323176.1

8. Deoxyuridine phosphorylase (DURIPP), EC 2.4.2.4
   Deoxyuridine + Phosphate <=> 2-Deoxy-D-ribose 1-phosphate + Uracil  (cytosol)

9. Purine-nucleoside phosphorylase (Deoxyguanosine) (PUNP4), EC 2.4.2.4
   Deoxyguanosine + Phosphate <=> 2-Deoxy-D-ribose 1-phosphate + Guanine  (cytosol)
   Genes: WP_092323176.1

10. Purine-nucleoside phosphorylase (Deoxyinosine) (PUNP6), EC 2.4.2.4
   Deoxyinosine + Phosphate <=> 2-Deoxy-D-ribose 1-phosphate + Hypoxanthine  (cytosol)
   Genes: WP_092323176.1

11. Thymidine phosphorylase (TMDPP), EC 2.4.2.4
   Phosphate + Thymidine <=> 2-Deoxy-D-ribose 1-phosphate + Thymine  (cytosol)
   Genes: WP_092323228.1

12. Hypoxanthine phosphoribosyltransferase (Hypoxanthine) (HXPRT), EC 2.4.2.8
   Hypoxanthine + 5-Phospho-alpha-D-ribose 1-diphosphate => IMP + Diphosphate  (cytosol)
   Genes: WP_092323479.1

13. Guanine deaminase (GUAD), EC 3.5.4.3
   Guanine + H+ + H2O => Ammonium + Xanthine  (cytosol)
   Genes: WP_092324049.1

14. Xanthine dehydrogenase (XAND), EC 1.17.1.4
   H2O + Nicotinamide adenine dinucleotide + Xanthine => H+ + Nicotinamide adenine dinucleotide - reduced + Urate  (cytosol)
   Genes: WP_092321920.1 or (WP_092324046.1 and WP_092324048.1)

15. Guanine phosphoribosyltransferase (GUAPRT), EC 2.4.2.8
   Guanine + 5-Phospho-alpha-D-ribose 1-diphosphate => GMP + Diphosphate  (cytosol)
   Genes: WP_092323479.1

16. Guanylate kinase (GMP:ATP) (GK1), EC 2.7.4.8
   ATP + GMP <=> ADP + GDP  (cytosol)
   Genes: WP_092322038.1

17. Purine-nucleoside phosphorylase (Guanosine) (PUNP3), EC 2.4.2.15
   Guanosine + Phosphate <=> Guanine + Alpha-D-Ribose 1-phosphate  (cytosol)
   Genes: WP_092323176.1

18. Uracil phosphoribosyltransferase (UPPRT), EC 2.4.2.9
   5-Phospho-alpha-D-ribose 1-diphosphate + Uracil => Diphosphate + UMP  (cytosol)
   Genes: WP_092322044.1 or WP_092323311.1

19. UMP kinase (UMPK), EC 2.7.4.4
   ATP + UMP <=> ADP + UDP  (cytosol)
   Genes: WP_092324383.1 or WP_092325216.1

20. Adenylate kinase (ADK1), EC 2.7.4.3
   AMP + ATP <=> 2 ADP  (cytosol)
   Genes: WP_092322350.1

21. Adentylate kinase (GTP) (ADK3), EC 2.7.4.4
   AMP + GTP <=> ADP + GDP  (cytosol)
   Genes: WP_092322350.1

22. Adenylate cyclase (ADNCYC), EC 4.6.1.1
   ATP => CAMP + Diphosphate  (cytosol)
   Genes: WP_092321397.1 or WP_092322554.1

23. 3',5'-cyclic-nucleotide phosphodiesterase (PDE1), EC 3.1.4.53
   CAMP + H2O => AMP + H+  (cytosol)
   Genes: WP_092321058.1 or WP_092321680.1

24. Ap4A synthetase (AP4AS), EC 2.7.7
   2 ATP + H+ => P1,P4-Bis(5'-adenosyl) tetraphosphate + Diphosphate  (cytosol)
   Genes: WP_092323467.1

25. Ap4A hydrolase (AP4AH), EC 3.6.1.41
   P1,P4-Bis(5'-adenosyl) tetraphosphate + H2O => 2 ADP + 2 H+  (cytosol)

26. ATP amine hydrolysis (spontaneous) (ATPHs), EC 3.5.4.18
   ATP + H+ + H2O => ITP + Ammonium  (cytosol)
   Genes: none (spontaneous)

27. Adentylate kinase (ITP) (ADK4)
   AMP + ITP <=> ADP + IDP  (cytosol)
   Genes: WP_092322350.1

28. Nucleoside-triphosphatase (ITP) (NTP10), EC 3.6.1.5
   H2O + ITP => H+ + IDP + Phosphate  (cytosol)
   Genes: WP_092323047.1

29. Nucleoside triphosphate pyrophosphorylase (itp) (NTPP9), EC 3.6.1.8
   H2O + ITP => H+ + IMP + Diphosphate  (cytosol)
   Genes: WP_092324185.1

30. Cytosine deaminase (CSND), EC 3.5.4.1
   Cytosine + H+ + H2O => Ammonium + Uracil  (cytosol)
   Genes: WP_092323313.1

31. Cytidine deaminase (CYTD), EC 3.5.4.5
   Cytidine + H+ + H2O => Ammonium + Uridine  (cytosol)
   Genes: WP_092323188.1

32. Cytidylate kinase (CMP) (CYTK1), EC 2.7.4.25
   ATP + CMP <=> ADP + CDP  (cytosol)
   Genes: WP_092324383.1

33. Nucleoside-diphosphate kinase (ATP:CDP) (NDPK3), EC 2.7.4.6
   ATP + CDP <=> ADP + CTP  (cytosol)
   Genes: WP_092323823.1

34. Nucleoside-triphosphatase (CTP) (NTP5), EC 3.6.1.5
   CTP + H2O => CDP + H+ + Phosphate  (cytosol)
   Genes: WP_092323047.1

35. Ribonucleoside-diphosphate reductase (CDP) (RNDR3), EC 1.17.4.1
   CDP + Reduced thioredoxin => DCDP + H2O + Oxidized thioredoxin  (cytosol)
   Genes: WP_092321282.1 or WP_092322696.1 or (WP_092324634.1 and WP_092324662.1)

36. Cytidylate kinase (dCMP) (CYTK2), EC 2.7.4.25
   ATP + DCMP <=> ADP + DCDP  (cytosol)
   Genes: WP_092324383.1

37. Nucleoside-diphosphate kinase (ATP:dCDP) (NDPK7), EC 2.7.4.6
   ATP + DCDP <=> ADP + DCTP  (cytosol)
   Genes: WP_092323823.1

38. DCTP deaminase (DCTPD), EC 3.5.4.13
   DCTP + H+ + H2O => DUTP + Ammonium  (cytosol)
   Genes: WP_092324762.1

39. DUTP diphosphatase (DUTPDP), EC 3.6.1.23
   DUTP + H2O => DUMP + H+ + Diphosphate  (cytosol)
   Genes: WP_092324703.1

40. Thymidylate synthase (TMDS), EC 2.1.1.45
   DUMP + 5,10-Methylenetetrahydrofolate => 7,8-Dihydrofolate + DTMP  (cytosol)
   Genes: WP_092323033.1

41. DTMP kinase (DTMPK), EC 2.7.4.9
   ATP + DTMP <=> ADP + DTDP  (cytosol)
   Genes: WP_092322949.1

42. Nucleoside-diphosphate kinase (ATP:dTDP) (NDPK4), EC 2.7.4.6
   ATP + DTDP <=> ADP + DTTP  (cytosol)
   Genes: WP_092323823.1

43. Nucleoside triphosphate pyrophosphorylase (dttp) (NTPP7), EC 3.6.1.19
   DTTP + H2O => DTMP + H+ + Diphosphate  (cytosol)
   Genes: WP_092321237.1

44. Nucleoside-diphosphate kinase (ATP:dUDP) (NDPK6), EC 2.7.4.6
   ATP + DUDP <=> ADP + DUTP  (cytosol)
   Genes: WP_092323823.1

45. Nucleoside triphosphate pyrophosphorylase (dctp) (NTPP3), EC 3.6.1.65
   DCTP + H2O => DCMP + H+ + Diphosphate  (cytosol)
   Genes: WP_092321237.1 or WP_092322223.1 or WP_092322665.1

46. Nucleoside triphosphate pyrophosphorylase (ctp) (NTPP4), EC 3.6.1.8
   CTP + H2O => CMP + H+ + Diphosphate  (cytosol)
   Genes: WP_092321237.1 or WP_092322223.1 or WP_092322665.1

47. Deoxyadenosine deaminase (DADA), EC 3.5.4.4
   Deoxyadenosine + H+ + H2O => Deoxyinosine + Ammonium  (cytosol)
   Genes: WP_092324444.1

48. Diguanylate cyclase (DGUNC)
   2 GTP => 2 Diphosphate + Cyclic diguanosine monophosphate  (cytosol)
   Genes: WP_092321115.1 or WP_092321392.1 or WP_092322181.1 or WP_092322208.1 or WP_092322693.1 or WP_092322999.1 or WP_092323230.1 or WP_092324146.1 or WP_092325010.1

49. Deoxyuridine kinase (ATP:Deoxyuridine) (DURIK1), EC 2.7.1.21
   ATP + Deoxyuridine => ADP + DUMP + H+  (cytosol)
   Genes: WP_092325154.1

50. GTP diphosphohydrolase (GTPH1), EC 3.6.1.5
   GTP + 2 H2O => GMP + 2 H+ + 2 Phosphate  (cytosol)
   Genes: WP_092322074.1

51. GTP amine hydrolysis (spontaneous) (GTPHs)
   GTP + H+ + H2O => Ammonium + XTP  (cytosol)
   Genes: none (spontaneous)

52. Nucleoside triphosphate pyrophosphorylase (xtp) (NTPP11), EC 3.6.1.66
   H2O + XTP => H+ + Diphosphate + Xanthosine 5'-phosphate  (cytosol)
   Genes: WP_092324185.1

53. Guanylate cyclase (GUACYC), EC 4.6.1.2
   GTP => 3',5'-Cyclic GMP + Diphosphate  (cytosol)
   Genes: WP_092322554.1

54. 3',5'-cyclic-nucleotide phosphodiesterase (PDE4), EC 3.1.4.35
   3',5'-Cyclic GMP + H2O => GMP + H+  (cytosol)
   Genes: WP_092321058.1 or WP_092321680.1

55. Linear diguanylate phosphodiesterase (LDGUNPD)
   H2O + 5-Phosphoguanylyl(3->5)guanosine => 2 GMP + H+  (cytosol)

56. Nucleoside-diphosphate kinase (ATP:GDP) (NDPK1), EC 2.7.4.6
   ATP + GDP <=> ADP + GTP  (cytosol)
   Genes: WP_092323823.1

57. Nucleoside-diphosphate kinase (ATP:UDP) (NDPK2), EC 2.7.4.6
   ATP + UDP <=> ADP + UTP  (cytosol)
   Genes: WP_092323823.1

58. Nucleoside triphosphate pyrophosphorylase (utp) (NTPP8), EC 3.6.1.8
   H2O + UTP => H+ + Diphosphate + UMP  (cytosol)
   Genes: WP_092321237.1

59. Nicotinate-nucleotide adenylyltransferase (NNATr), EC 2.7.7.18
   ATP + H+ + Nicotinate D-ribonucleotide <=> Deamino-NAD+ + Diphosphate  (cytosol)
   Genes: WP_092323838.1

60. 5'-nucleotidase (XMP) (NTD10pp), EC 3.1.3.5
   H2O + Xanthosine 5'-phosphate => Phosphate + Xanthosine  (periplasm)
   Genes: WP_092323511.1

61. 5'-nucleotidase (IMP) (NTD11pp), EC 3.1.3.5
   H2O + IMP => Inosine + Phosphate  (periplasm)
   Genes: WP_092323511.1

62. 5'-nucleotidase (UMP) (NTD2pp), EC 3.1.3.5
   H2O + UMP => Phosphate + Uridine  (periplasm)
   Genes: WP_092323511.1

63. 5'-nucleotidase (dCMP) (NTD3pp), EC 3.1.3.89
   DCMP + H2O => Deoxycytidine + Phosphate  (periplasm)
   Genes: WP_092323511.1

64. 5'-nucleotidase (CMP) (NTD4pp), EC 3.1.3.91
   CMP + H2O => Cytidine + Phosphate  (periplasm)
   Genes: WP_092323511.1

65. 5'-nucleotidase (dTMP) (NTD5pp), EC 3.1.3.89
   DTMP + H2O => Phosphate + Thymidine  (periplasm)
   Genes: WP_092323511.1

66. 5'-nucleotidase (dAMP) (NTD6pp), EC 3.1.3.89
   DAMP + H2O => Deoxyadenosine + Phosphate  (periplasm)
   Genes: WP_092323511.1

67. 5'-nucleotidase (AMP) (NTD7pp), EC 3.1.3.5
   AMP + H2O => Adenosine + Phosphate  (periplasm)
   Genes: WP_092323511.1

68. 5'-nucleotidase (dGMP) (NTD8pp), EC 3.1.3.89
   DGMP + H2O => Deoxyguanosine + Phosphate  (periplasm)
   Genes: WP_092323511.1

69. 5'-nucleotidase (GMP) (NTD9pp), EC 3.1.3.5
   GMP + H2O => Guanosine + Phosphate  (periplasm)
   Genes: WP_092323511.1

70. Nucleoside-triphosphatase (GTP) (NTP3), EC 3.6.5.6
   GTP + H2O => GDP + H+ + Phosphate  (cytosol)
   Genes: WP_092323047.1

71. Nucleoside triphosphate pyrophosphorylase (gtp) (NTPP2), EC 3.6.1.8
   GTP + H2O => GMP + H+ + Diphosphate  (cytosol)
   Genes: WP_092321237.1

72. Nucleoside triphosphate pyrophosphorylase (atp) (NTPP6), EC 3.6.1.8
   ATP + H2O => AMP + H+ + Diphosphate  (cytosol)
   Genes: WP_092321237.1

73. Nucleoside triphosphate tripolyhydrolase (NTPTP2)
   GTP + H2O => Guanosine + Inorganic triphosphate  (cytosol)
   Genes: WP_092324540.1

74. Ribonucleoside-diphosphate reductase (ADP) (RNDR1), EC 1.17.4.1
   ADP + Reduced thioredoxin => DADP + H2O + Oxidized thioredoxin  (cytosol)
   Genes: WP_092321282.1 or WP_092322696.1

75. Deoxyadenylate kinase (DADK), EC 2.7.4.3
   ATP + DAMP <=> ADP + DADP  (cytosol)
   Genes: WP_092322702.1

76. Nucleoside-diphosphate kinase (ATP:dADP) (NDPK8), EC 2.7.4.6
   ATP + DADP <=> ADP + DATP  (cytosol)
   Genes: WP_092323823.1

77. Nucleoside triphosphate pyrophosphorylase (datp) (NTPP5), EC 3.6.1.19
   DATP + H2O => DAMP + H+ + Diphosphate  (cytosol)
   Genes: WP_092321237.1

78. Ribonucleoside-diphosphate reductase (GDP) (RNDR2), EC 1.17.4.1
   GDP + Reduced thioredoxin => DGDP + H2O + Oxidized thioredoxin  (cytosol)
   Genes: WP_092321282.1 or WP_092322696.1 or (WP_092324634.1 and WP_092324662.1)

79. Deoxyguanylate kinase (dGMP:ATP) (DGK1), EC 2.7.4.8
   ATP + DGMP <=> ADP + DGDP  (cytosol)
   Genes: WP_092322038.1

80. Nucleoside-diphosphate kinase (ATP:dGDP) (NDPK5), EC 2.7.4.6
   ATP + DGDP <=> ADP + DGTP  (cytosol)
   Genes: WP_092323823.1

81. Nucleoside triphosphate pyrophosphorylase (dgtp) (NTPP1), EC 3.6.1.19
   DGTP + H2O => DGMP + H+ + Diphosphate  (cytosol)
   Genes: WP_092321237.1

82. Nucleoside triphosphate tripolyhydrolase (NTPTP1), EC 3.1.5.1
   DGTP + H2O => Deoxyguanosine + Inorganic triphosphate  (cytosol)
   Genes: WP_092324540.1

83. Ribonucleoside-diphosphate reductase (UDP) (RNDR4), EC 1.17.4.1
   Reduced thioredoxin + UDP => DUDP + H2O + Oxidized thioredoxin  (cytosol)
   Genes: WP_092321282.1 or WP_092322696.1

84. Thymidine kinase (ATP:thymidine) (TMDK1), EC 2.7.1.21
   ATP + Thymidine => ADP + DTMP + H+  (cytosol)
   Genes: WP_092325154.1